Path2Models BMID000000140504: Starch and sucrose metabolism
Organism: Theileria parva strain Muguga
6 reactions and 3 genes.
The model assigns no subsystems; reactions are grouped by the KEGG pathway of their KEGG reaction, so a group may be only a fragment of its pathway. Arrows are two-way because the pipeline did not curate directions.

1. alpha-D-Glucose 6-phosphate ketol-isomerase, EC 5.3.1.9
   beta-D-fructofuranose 6-phosphate(2-) <=> alpha-D-glucose 6-phosphate(2-)  (intracellular)
   Genes: TpMuguga_03g00346
   KEGG R02740

2. ATP:alpha-D-glucose 6-phosphotransferase, EC 2.7.1.1, 2.7.1.2
   H(+) + alpha-D-glucose 6-phosphate(2-) + ADP <=> ATP + alpha-D-glucose  (intracellular)
   Genes: HK or HK
   KEGG R01786

3. alpha-D-Glucose 6-phosphate phosphohydrolase, EC 3.1.3.9
   H2O + alpha-D-glucose 6-phosphate(2-) <=> phosphate + alpha-D-glucose  (intracellular)
   Genes: HK or HK
   KEGG R01788

4. UDPglucose:D-glucose-6-phosphate 1-alpha-D-glucosyltransferase, EC 2.4.1.15
   H(+) + UDP + alpha,alpha-trehalose 6-phosphate(2-) <=> alpha-D-glucose 6-phosphate(2-) + UDP-D-glucose(2-)  (intracellular)
   Genes: TPS5
   KEGG R02737, R06226

5. ATP:D-fructose 6-phosphotransferase, EC 2.7.1.1, 2.7.1.4
   H(+) + ADP + beta-D-fructofuranose 6-phosphate(2-) <=> beta-D-fructofuranose + ATP  (intracellular)
   Genes: HK or HK
   KEGG R00760, R00867

6. Trehalose-6-phosphate phosphohydrolase, EC 3.1.3.12
   H2O + alpha,alpha-trehalose 6-phosphate(2-) <=> alpha,alpha-trehalose + phosphate  (intracellular)
   Genes: TPS5
   KEGG R02778, R06228